Oxidative phosphorylation in Bithynia goniomphalos

Class: Energy metabolism. Proteins placed by automatic annotation (unreviewed entries).

Member: cytochrome-c oxidase (EC 7.1.1.9). Genes: COI (A0A1W6RYH8), CO1 (A0A6B9L0L0), COX1 (A0A8E5CCV8)
  4 Fe(II)-[cytochrome c] + O2 + 8 H(+)(in) = 4 Fe(III)-[cytochrome c] + 2 H2O + 4 H(+)(out) [RHEA:11436]
